Organism: Fragaria vesca
Source: MapMan bin assignment (PLAZA 5.0)

Component BRF1 (2):
FvH4_4g11810, FvH4_5g32090

Component BDP1 (4):
FvH4_2g03360, FvH4_2g03400, FvH4_2g09520, FvH4_2g09510

MapMan bin: RNA biosynthesis > RNA polymerase III-dependent transcription > TFIIIb transcription factor complex
Identifier: 15.4.3
Parent bin: RNA biosynthesis > RNA polymerase III-dependent transcription
Child terms with annotated genes: RNA biosynthesis > RNA polymerase III-dependent transcription > TFIIIb transcription factor complex > component BRF1 (2); RNA biosynthesis > RNA polymerase III-dependent transcription > TFIIIb transcription factor complex > component BDP1 (4)
